Purine metabolism - Aquirufa nivalisilvae
KEGG pathway psez00230
Organism: Aquirufa nivalisilvae (Prokaryotes > Bacteria > Bacteroidota > Aquirufa)
Projected from a reference pathway through KEGG orthologs, so not all of it need apply to this organism.
Class: Metabolism > Nucleotide metabolism

## De novo purine biosynthesis, PRPP + glutamine => IMP (module M00048, complete in this genome)
(1) 5-Phospho-alpha-D-ribose 1-diphosphate + L-Glutamine => 5-Phosphoribosylamine. 5-Phosphoribosylamine + Diphosphate + L-Glutamate <=> L-Glutamine + 5-Phospho-alpha-D-ribose 1-diphosphate + H2O (R01072, EC 2.4.2.14). Catalysed by amidophosphoribosyltransferase: HME7025_02155.
(2) 5-Phosphoribosylamine => 5'-Phosphoribosylglycinamide. ATP + 5-Phosphoribosylamine + Glycine <=> ADP + Orthophosphate + 5'-Phosphoribosylglycinamide (R04144, EC 6.3.4.13). Catalysed by phosphoribosylamine---glycine ligase: purD (HME7025_02384).
(3) 5'-Phosphoribosylglycinamide => 5'-Phosphoribosyl-N-formylglycinamide. 10-Formyltetrahydrofolate + 5'-Phosphoribosylglycinamide <=> Tetrahydrofolate + 5'-Phosphoribosyl-N-formylglycinamide (R04325, EC 2.1.2.2). Catalysed by phosphoribosylglycinamide formyltransferase 1: purN (HME7025_00461).
(4) 5'-Phosphoribosyl-N-formylglycinamide => 2-(Formamido)-N1-(5'-phosphoribosyl)acetamidine. ATP + 5'-Phosphoribosyl-N-formylglycinamide + L-Glutamine + H2O <=> ADP + Orthophosphate + 2-(Formamido)-N1-(5'-phosphoribosyl)acetamidine + L-Glutamate (R04463, EC 6.3.5.3). Catalysed by phosphoribosylformylglycinamidine synthase subunit PurS: HME7025_01716; phosphoribosylformylglycinamidine synthase subunit PurQ / glutaminase: purL (HME7025_00948); phosphoribosylformylglycinamidine synthase subunit PurL: HME7025_01152.
(5) 2-(Formamido)-N1-(5'-phosphoribosyl)acetamidine => Aminoimidazole ribotide. ATP + 2-(Formamido)-N1-(5'-phosphoribosyl)acetamidine <=> ADP + Orthophosphate + Aminoimidazole ribotide (R04208, EC 6.3.3.1). Catalysed by phosphoribosylformylglycinamidine cyclo-ligase: purM (HME7025_00053).
(6) Aminoimidazole ribotide => 5-Carboxyamino-1-(5-phospho-D-ribosyl)imidazole. ATP + Aminoimidazole ribotide + HCO3- <=> ADP + Orthophosphate + 5-Carboxyamino-1-(5-phospho-D-ribosyl)imidazole (R07404, EC 6.3.4.18). Catalysed by 5-(carboxyamino)imidazole ribonucleotide synthase: purK (HME7025_00486).
(7) 5-Carboxyamino-1-(5-phospho-D-ribosyl)imidazole <=> 1-(5-Phospho-D-ribosyl)-5-amino-4-imidazolecarboxylate (R07405, EC 5.4.99.18). Catalysed by 5-(carboxyamino)imidazole ribonucleotide mutase: purE (HME7025_00487).
(8) 1-(5-Phospho-D-ribosyl)-5-amino-4-imidazolecarboxylate <=> 1-(5'-Phosphoribosyl)-5-amino-4-(N-succinocarboxamide)-imidazole. ATP + 1-(5-Phospho-D-ribosyl)-5-amino-4-imidazolecarboxylate + L-Aspartate <=> ADP + Orthophosphate + 1-(5'-Phosphoribosyl)-5-amino-4-(N-succinocarboxamide)-imidazole (R04591, EC 6.3.2.6). Catalysed by phosphoribosylaminoimidazole-succinocarboxamide synthase: purC (HME7025_01399).
(9) 1-(5'-Phosphoribosyl)-5-amino-4-(N-succinocarboxamide)-imidazole <=> 1-(5'-Phosphoribosyl)-5-amino-4-imidazolecarboxamide. 1-(5'-Phosphoribosyl)-5-amino-4-(N-succinocarboxamide)-imidazole <=> Fumarate + 1-(5'-Phosphoribosyl)-5-amino-4-imidazolecarboxamide (R04559, EC 4.3.2.2). Catalysed by adenylosuccinate lyase: purB (HME7025_00357).
(10) 1-(5'-Phosphoribosyl)-5-amino-4-imidazolecarboxamide => 1-(5'-Phosphoribosyl)-5-formamido-4-imidazolecarboxamide. 10-Formyltetrahydrofolate + 1-(5'-Phosphoribosyl)-5-amino-4-imidazolecarboxamide <=> Tetrahydrofolate + 1-(5'-Phosphoribosyl)-5-formamido-4-imidazolecarboxamide (R04560, EC 2.1.2.3). Catalysed by phosphoribosylaminoimidazolecarboxamide formyltransferase / IMP cyclohydrolase: purH (HME7025_01949).
(11) 1-(5'-Phosphoribosyl)-5-formamido-4-imidazolecarboxamide <=> IMP. IMP + H2O <=> 1-(5'-Phosphoribosyl)-5-formamido-4-imidazolecarboxamide (R01127, EC 3.5.4.10). Catalysed by phosphoribosylaminoimidazolecarboxamide formyltransferase / IMP cyclohydrolase: purH.

## Guanine ribonucleotide biosynthesis, IMP => GDP,GTP (module M00050, complete in this genome)
(1) IMP => Xanthosine 5'-phosphate. IMP + NAD+ + H2O <=> Xanthosine 5'-phosphate + NADH + H+ (R01130, EC 1.1.1.205). Catalysed by IMP dehydrogenase: guaB (HME7025_00639).
(2) Xanthosine 5'-phosphate => GMP. ATP + Xanthosine 5'-phosphate + Ammonia <=> AMP + Diphosphate + GMP (R01230, EC 6.3.5.2). Catalysed by GMP synthase (glutamine-hydrolysing): guaA (HME7025_01113). Alternatively: ATP + Xanthosine 5'-phosphate + L-Glutamine + H2O <=> AMP + Diphosphate + GMP + L-Glutamate (R01231, EC 6.3.5.2). Catalysed by GMP synthase (glutamine-hydrolysing): guaA.
(3) GMP <=> GDP. ATP + GMP <=> ADP + GDP (R00332, EC 2.7.4.8). Catalysed by guanylate kinase: HME7025_02359.
(4) GDP <=> GTP. ATP + GDP <=> ADP + GTP (R00330, EC 2.7.4.6). Catalysed by nucleoside-diphosphate kinase: HME7025_00625.

## Adenine ribonucleotide biosynthesis, IMP => ADP,ATP (module M00049, complete in this genome)
(1) IMP => N6-(1,2-Dicarboxyethyl)-AMP. GTP + IMP + L-Aspartate <=> GDP + Orthophosphate + N6-(1,2-Dicarboxyethyl)-AMP (R01135, EC 6.3.4.4). Catalysed by adenylosuccinate synthase: purA (HME7025_00673).
(2) N6-(1,2-Dicarboxyethyl)-AMP => AMP. N6-(1,2-Dicarboxyethyl)-AMP <=> Fumarate + AMP (R01083, EC 4.3.2.2). Catalysed by adenylosuccinate lyase: purB.
(3) AMP <=> ADP. ATP + AMP <=> 2 ADP (R00127, EC 2.7.4.3). Catalysed by adenylate kinase: HME7025_02040.
(4) ADP <=> ATP. ATP + NDP <=> ADP + Nucleoside triphosphate (R00331, EC 2.7.4.6). Catalysed by nucleoside-diphosphate kinase: HME7025_00625.

## Deoxyribonucleotide biosynthesis, ADP/GDP/CDP/UDP => dATP/dGTP/dCTP/dUTP (module M00053, complete in this genome)
(1) ADP => dADP. dADP + Thioredoxin disulfide + H2O <=> Thioredoxin + ADP (R02017, EC 1.17.4.1). Catalysed by ribonucleoside-diphosphate reductase alpha chain: nrdA (HME7025_02033); ribonucleoside-diphosphate reductase beta chain: nrdB (HME7025_02151).
(2) dADP <=> dATP. ATP + dADP <=> ADP + dATP (R01137, EC 2.7.4.6). Catalysed by nucleoside-diphosphate kinase: HME7025_00625.
(3) New starting compound: GDP => dGDP. dGDP + Thioredoxin disulfide + H2O <=> GDP + Thioredoxin (R02019, EC 1.17.4.1). Catalysed by ribonucleoside-diphosphate reductase alpha chain: nrdA; ribonucleoside-diphosphate reductase beta chain: nrdB.
(4) dGDP <=> dGTP. ATP + dGDP <=> ADP + dGTP (R01857, EC 2.7.4.6). Catalysed by nucleoside-diphosphate kinase: HME7025_00625.
(5) New starting compound: CDP => dCDP. dCDP + Thioredoxin disulfide + H2O <=> Thioredoxin + CDP (R02024, EC 1.17.4.1). Catalysed by ribonucleoside-diphosphate reductase alpha chain: nrdA; ribonucleoside-diphosphate reductase beta chain: nrdB.
(6) dCDP => dCTP. ATP + dCDP <=> ADP + dCTP (R02326, EC 2.7.4.6). Catalysed by nucleoside-diphosphate kinase: HME7025_00625.
(7) New starting compound: UDP => dUDP. dUDP + Thioredoxin disulfide + H2O <=> Thioredoxin + UDP (R02018, EC 1.17.4.1). Catalysed by ribonucleoside-diphosphate reductase alpha chain: nrdA; ribonucleoside-diphosphate reductase beta chain: nrdB.
(8) dUDP => dUTP. ATP + dUDP <=> ADP + dUTP (R02331, EC 2.7.4.6). Catalysed by nucleoside-diphosphate kinase: HME7025_00625.

## Adenine ribonucleotide degradation, AMP => Urate (module M00958, partly present)
(1) AMP => IMP. Reaction R00181. No gene is listed for this step.
(2) IMP => Inosine. IMP + H2O <=> Inosine + Orthophosphate (R01126, EC 3.1.3.5). Catalysed by 5'/3'-nucleotidase: surE (HME7025_01530).
(3) From the substrate of step 1: AMP => Adenosine. AMP + H2O <=> Adenosine + Orthophosphate (R00183, EC 3.1.3.5). Catalysed by 5'/3'-nucleotidase: surE.
(4) Adenosine => Inosine. Adenosine + H2O <=> Inosine + Ammonia (R01560, EC 3.5.4.4). Catalysed by adenosine deaminase: HME7025_02635; purine-nucleoside/S-methyl-5'-thioadenosine phosphorylase / adenosine deaminase: HME7025_01989.
(5) Inosine <=> Hypoxanthine. Inosine + Orthophosphate <=> Hypoxanthine + alpha-D-Ribose 1-phosphate (R01863, EC 2.4.2.1). Catalysed by purine-nucleoside/S-methyl-5'-thioadenosine phosphorylase / adenosine deaminase: HME7025_01989.
(6) Hypoxanthine => Xanthine. Reaction R01768 or R01769. No gene is listed for this step.
(7) Xanthine => Urate. Reaction R02103 or R02107. No gene is listed for this step.

## Guanine ribonucleotide degradation, GMP => Urate (module M00959, partly present)
(1) GMP => Guanosine. GMP + H2O <=> Guanosine + Orthophosphate (R01227, EC 3.1.3.5). Catalysed by 5'/3'-nucleotidase: surE.
(2) Guanosine <=> Guanine. Guanosine + Orthophosphate <=> Guanine + alpha-D-Ribose 1-phosphate (R02147, EC 2.4.2.1). Catalysed by purine-nucleoside/S-methyl-5'-thioadenosine phosphorylase / adenosine deaminase: HME7025_01989.
(3) Guanine => Xanthine. Reaction R01676. No gene is listed for this step.
(4) Xanthine => Urate. Reaction R02103 or R02107. No gene is listed for this step.

## Further reactions
- D-Ribose 5-phosphate => 5-Phospho-alpha-D-ribose 1-diphosphate. ATP + D-Ribose 5-phosphate <=> AMP + 5-Phospho-alpha-D-ribose 1-diphosphate (R01049, EC 2.7.6.1). Catalysed by ribose-phosphate pyrophosphokinase: prpS (HME7025_01497).
- AMP => Adenine. AMP + H2O <=> Adenine + D-Ribose 5-phosphate (R00182, EC 3.2.2.4). Catalysed by AMP nucleosidase: HME7025_01705.
- dAMP <=> dADP. ATP + dAMP <=> ADP + dADP (R01547, EC 2.7.4.3). Catalysed by adenylate kinase: HME7025_02040.
- dAMP <=> Deoxyadenosine. dAMP + H2O <=> Deoxyadenosine + Orthophosphate (R02088, EC 3.1.3.5). Catalysed by 5'/3'-nucleotidase: surE.
- Deoxyadenosine => Deoxyinosine. Deoxyadenosine + H2O <=> Deoxyinosine + Ammonia (R02556, EC 3.5.4.4). Catalysed by adenosine deaminase: HME7025_02635.
- Adenosine <=> Adenine. Adenosine + Orthophosphate <=> Adenine + alpha-D-Ribose 1-phosphate (R01561, EC 2.4.2.1). Catalysed by purine-nucleoside/S-methyl-5'-thioadenosine phosphorylase / adenosine deaminase: HME7025_01989.
- Xanthosine 5'-phosphate => Xanthosine. Xanthosine 5'-phosphate + H2O <=> Xanthosine + Orthophosphate (R02719, EC 3.1.3.5). Catalysed by 5'/3'-nucleotidase: surE.
- 3',5'-Cyclic AMP => AMP. 3',5'-Cyclic AMP + H2O <=> AMP (R00191, EC 3.1.4.53). Catalysed by 3',5'-cyclic-AMP phosphodiesterase: HME7025_01866.
- dGTP => dGMP. dGTP + H2O <=> dGMP + Diphosphate (R01855, EC 3.6.1.-). Catalysed by XTP/dITP diphosphohydrolase: HME7025_00630.
- dGMP <=> Deoxyguanosine. dGMP + H2O <=> Deoxyguanosine + Orthophosphate (R01968, EC 3.1.3.5). Catalysed by 5'/3'-nucleotidase: surE.
- dGMP <=> dGDP. ATP + dGMP <=> ADP + dGDP (R02090, EC 2.7.4.8). Catalysed by guanylate kinase: HME7025_02359.
- N6-Succino-2-amino-2'-deoxyadenylate => dZMP. N6-Succino-2-amino-2'-deoxyadenylate <=> dZMP + Fumarate (R12851, EC 4.3.2.2). Catalysed by adenylosuccinate lyase: purB.
- dZMP => dZDP. dZMP + ATP <=> dZDP + ADP (R12852, EC 2.7.4.8). Catalysed by guanylate kinase: HME7025_02359.
- dZDP => dZTP. dZDP + ATP <=> dZTP + ADP (R12853, EC 2.7.4.6). Catalysed by nucleoside-diphosphate kinase: HME7025_00625.
- GTP => Guanosine 3'-diphosphate 5'-triphosphate. ATP + GTP <=> AMP + Guanosine 3'-diphosphate 5'-triphosphate (R00429, EC 2.7.6.5). Catalysed by GTP diphosphokinase / guanosine-3',5'-bis(diphosphate) 3'-diphosphatase: relA (HME7025_00671).
- Guanosine 3'-diphosphate 5'-triphosphate <=> Guanosine 3',5'-bis(diphosphate). Guanosine 3'-diphosphate 5'-triphosphate + H2O <=> Guanosine 3',5'-bis(diphosphate) + Orthophosphate (R03409, EC 3.6.1.11, 3.6.1.40). Catalysed by exopolyphosphatase / guanosine-5'-triphosphate,3'-diphosphate pyrophosphatase: HME7025_01685, HME7025_01727.
- Guanosine 3',5'-bis(diphosphate) <=> GDP. Guanosine 3',5'-bis(diphosphate) + H2O <=> GDP + Diphosphate (R00336, EC 3.1.7.2). Catalysed by GTP diphosphokinase / guanosine-3',5'-bis(diphosphate) 3'-diphosphatase: relA.
- IDP <=> ITP. ATP + IDP <=> ADP + ITP (R00722, EC 2.7.4.6). Catalysed by nucleoside-diphosphate kinase: HME7025_00625.
- ITP => IMP. ITP + H2O <=> IMP + Diphosphate (R00720, EC 3.6.1.66). Catalysed by XTP/dITP diphosphohydrolase: HME7025_00630.
- alpha-D-Ribose 1-phosphate <=> D-Ribose 5-phosphate (R01057, EC 5.4.2.2). Catalysed by phosphoglucomutase: HME7025_00703.
- XTP => Xanthosine 5'-phosphate. XTP + H2O <=> Xanthosine 5'-phosphate + Diphosphate (R02720, EC 3.6.1.66). Catalysed by XTP/dITP diphosphohydrolase: HME7025_00630.
- dIDP <=> dITP. ATP + dIDP <=> ADP + dITP (R03530, EC 2.7.4.6). Catalysed by nucleoside-diphosphate kinase: HME7025_00625.
- dITP => 2'-Deoxyinosine 5'-phosphate. dITP + H2O <=> 2'-Deoxyinosine 5'-phosphate + Diphosphate (R03531, EC 3.6.1.66). Catalysed by XTP/dITP diphosphohydrolase: HME7025_00630.
- 3'-AMP => Adenosine. 3'-AMP + H2O <=> Adenosine + Orthophosphate (R01562, EC 3.1.3.6). Catalysed by 5'/3'-nucleotidase: surE.
- Guanosine 3'-phosphate => Guanosine. Guanosine 3'-phosphate + H2O <=> Guanosine + Orthophosphate (R02148, EC 3.1.3.6). Catalysed by 5'/3'-nucleotidase: surE.
- Sulfate => Adenylyl sulfate. ATP + Sulfate <=> Diphosphate + Adenylyl sulfate (R00529, EC 2.7.7.4). Catalysed by sulfate adenylyltransferase subunit 1: HME7025_02276; sulfate adenylyltransferase subunit 2: cysD (HME7025_02275).

## Modules complete in this genome
- De novo purine biosynthesis, PRPP + glutamine => IMP (M00048)
- Adenine ribonucleotide biosynthesis, IMP => ADP,ATP (M00049)
- Guanine ribonucleotide biosynthesis, IMP => GDP,GTP (M00050)
- Deoxyribonucleotide biosynthesis, ADP/GDP/CDP/UDP => dATP/dGTP/dCTP/dUTP (M00053)
- PRPP biosynthesis, ribose-5P => PRPP (M00005)
